folate transformations II

Organism: Zea mays CML103
Source: MaizeGDB_E2P2_CML103 E2P2 pathway table (computationally predicted pathway/genome database)

Steps:
1. L-serine + a tetrahydrofolate <=> glycine + a 5,10-methylenetetrahydrofolate + H2O (EC 2.1.2.1; GLYOHMETRANS-RXN)
   enzyme: glycine hydroxymethyltransferase, encoded by Zm00021ab030510, Zm00021ab041460, Zm00021ab041470, Zm00021ab057140, Zm00021ab147470, Zm00021ab162940, Zm00021ab162990, Zm00021ab172090, Zm00021ab202430, Zm00021ab372580
   follows step 3, 6
2. a 5,10-methylenetetrahydrofolate + dUMP => dTMP + a 7,8-dihydrofolate (EC 2.1.1.45; THYMIDYLATESYN-RXN)
   enzyme: thymidylate synthase, encoded by Zm00021ab027070, Zm00021ab113200, Zm00021ab171690, Zm00021ab182200, Zm00021ab182210
   follows step 4
3. a 7,8-dihydrofolate + NADPH + H+ => a tetrahydrofolate + NADP+ (EC 1.5.1.3; DIHYDROFOLATEREDUCT-RXN)
   enzyme: dihydrofolate reductase, encoded by Zm00021ab027070, Zm00021ab081720, Zm00021ab112110, Zm00021ab113200, Zm00021ab171690, Zm00021ab182200, Zm00021ab182210, Zm00021ab336910
4. glycine + a tetrahydrofolate + NAD+ => a 5,10-methylenetetrahydrofolate + ammonium + CO2 + NADH (EC 1.4.1.27; GCVMULTI-RXN)
   no enzyme is linked to this step in the database
   follows step 6
5. a 5,10-methylenetetrahydrofolate + H+ + NADH => a 5-methyltetrahydrofolate + NAD+ (EC 1.5.1.20; 1.5.1.20-RXN)
   enzyme: methylenetetrahydrofolate reductase [NAD(P)H], encoded by Zm00021ab062540, Zm00021ab214960
   follows step 1
6. L-homocysteine + a 5-methyltetrahydrofolate => L-methionine + a tetrahydrofolate (EC 2.1.1.13; HOMOCYSMETB12-RXN)
   no enzyme is linked to this step in the database
7. a tetrahydrofolate + ATP + formate <=> an N10-formyltetrahydrofolate + ADP + phosphate (EC 6.3.4.3; FORMATETHFLIG-RXN)
   enzyme: formate--tetrahydrofolate ligase, encoded by Zm00021ab320020
8. a 5,10-methylenetetrahydrofolate + NADP+ <=> a 5,10-methenyltetrahydrofolate + NADPH (EC 1.5.1.5; METHYLENETHFDEHYDROG-NADP-RXN)
   enzyme: methylenetetrahydrofolate dehydrogenase (NADP(+)), encoded by Zm00021ab098480, Zm00021ab211330, Zm00021ab360860
   follows step 1, 4
9. a (6S)-5-formyltetrahydrofolate + ATP => a 5,10-methenyltetrahydrofolate + ADP + phosphate (EC 6.3.3.2; 5-FORMYL-THF-CYCLO-LIGASE-RXN)
   enzyme: 5-formyltetrahydrofolate cyclo-ligase, encoded by Zm00021ab108190, Zm00021ab222590, Zm00021ab385300
   follows step 10
10. a 5,10-methenyltetrahydrofolate + H2O => a (6S)-5-formyltetrahydrofolate + H+ (RXN-6321)
   no enzyme is linked to this step in the database
   follows step 8
11. a 5,10-methenyltetrahydrofolate + H2O <=> an N10-formyltetrahydrofolate + H+ (EC 3.5.4.9; METHENYLTHFCYCLOHYDRO-RXN)
   enzyme: methenyltetrahydrofolate cyclohydrolase, encoded by Zm00021ab098480, Zm00021ab211330, Zm00021ab360860
   follows step 9, 8

Genes (27): Zm00021ab030510, Zm00021ab041460, Zm00021ab041470, Zm00021ab057140, Zm00021ab147470, Zm00021ab162940, Zm00021ab162990, Zm00021ab172090, Zm00021ab202430, Zm00021ab372580, Zm00021ab027070, Zm00021ab113200, Zm00021ab171690, Zm00021ab182200, Zm00021ab182210, Zm00021ab081720, Zm00021ab112110, Zm00021ab336910, Zm00021ab062540, Zm00021ab214960, Zm00021ab320020, Zm00021ab098480, Zm00021ab211330, Zm00021ab360860, Zm00021ab108190, Zm00021ab222590, Zm00021ab385300

Identifier: PWY-3841
Pathway class: Folate Transformations
Evidence in the reference record: computational

Summary (from the reference record of this pathway):
General information: The formation of the formyl and methyl derivatives of tetrahydrofolate (vitamin B9) (tetrahydrofolate biosynthesis II) directly involved in or representing sidesteps of the biosynthesis of this vital cofactors [PMID 9190084] [PMID 10785666] is displayed in this pathway. Folates are involved in a wide range of key metabolic functions in plants [PMID 11960743] [PMID 12644692] mediating fluxes through C1-pathways with a high demand for methylated compounds such as secondary metabolites [PMID 11337394]. Plants prefer the polyglutamylated forms of folates (compare folate polyglutamylation, folate polyglutamylation II) since the turnover rate of those compounds is markedly increased [PMID 9190084] and meets the high demands for folates as observed in plants [PMID 11960743]. In addition the conjugated forms of folate facilitate the retention of the vitamin within the cell and its subcellular compartments [PMID 1916088]. The plant enzymes involved in this pathway, although essentially catalyzing the same steps, have been found to differ in many regards from their bacterial counterparts [PMID 9190084] [PMID 14745019] [PMID 15500462]. Special information: Folates are tripartite molecules and are made up of pterin, p-aminobenzoate (pPABA) and glutamate moieties. The one-carbon units are either attached to the N-5 of the pterin moietie, to the N-10 of the pPAPA moiety or are brigded in between those two (e.g. 5,10-methenyl or methylene-THF). The different forms of folates are jointly connected and easily convertible into each other through a tight network of reactions (folate transformations I). Most of the enzymes have been identified in plants but some of them such as the formyltetrahydrofolate deformylase, presumably involved in the mutual conversion of tetrahydrofolate and its 10-formyl derivative remain to be demonstrated. Among the many folates (6S)-5-formyl-tetrahydrofolate mono-L-glutamate is the most enigmatic compound involved in the folate biosynthesis. (6S)-5-formyl-tetrahydrofolate mono-L-glutamate is the only folate derivative that does not serve as a cofactor in the C1-metabolism, but it is the most frequent and stable form of folates found in plants [PMID 8480361]. Moreover, (6S)-5-formyl-tetrahydrofolate mono-L-glutamate is known to inhibit most of the folate dependent enzymes at physiological concentrations. The biological role of this compound is still poorly understood but it has been discussed as factor involved in the regulation of essential biosynthetic steps such as the formation of serine during photorespiration [PMID 15888445] [PMID 12207015]. The complete set of folate enzymes is only present in mitochondria. However, the recent discovery that folylpolyglutamate synthases are present in cytosol, mitochondria and plastids with each of them encoded by a different gene in Arabidopsis thaliana [PMID 11752472] points to the fact that at least parts of the pathway can be carried out independently in those compartments. Interestingly, the enzyme hydrolyzing the polyglutamylated folates (γ-glutamyl hydrolase) has been found to be an extracellular enzyme in plants [PMID 8912628]. Consequently, the transport and exact conversion of folates and their derivatives within the different cell compartments and their regulation pattern remains to be clarified before successfully attempting the endeavor to genetically engineer this pathway.
